# Pentose and glucuronate interconversions - Pseudoxanthomonas mexicana
KEGG pathway pmex00040
Organism: Pseudoxanthomonas mexicana (Prokaryotes > Bacteria > other Gammaproteobacteria > Pseudoxanthomonas)
The steps and any description are KEGG's general ones. This genome's genes are matched to them by orthology.
Class: Metabolism > Carbohydrate metabolism

Reactions:
UDP-glucose <=> UDP-glucuronate. UDP-glucose + H2O + 2 NAD+ <=> UDP-glucuronate + 2 NADH + 2 H+ (R00286, EC 1.1.1.22). Catalysed by UDPglucose 6-dehydrogenase: H4W19_03175.
D-Glucose 1-phosphate => UDP-glucose. UTP + D-Glucose 1-phosphate <=> Diphosphate + UDP-glucose (R00289, EC 2.7.7.9). Catalysed by UTP--glucose-1-phosphate uridylyltransferase: galU (H4W19_04955).
5-Dehydro-4-deoxy-D-glucuronate <=> (4S)-4,6-Dihydroxy-2,5-dioxohexanoate (R04383, EC 5.3.1.17). Catalysed by 4-deoxy-L-threo-5-hexosulose-uronate ketol-isomerase: kduI (H4W19_15820).
2-Dehydro-3-deoxy-D-gluconate <=> (4S)-4,6-Dihydroxy-2,5-dioxohexanoate. 2-Dehydro-3-deoxy-D-gluconate + NAD+ <=> (4S)-4,6-Dihydroxy-2,5-dioxohexanoate + NADH + H+ (R01542, EC 1.1.1.127). Catalysed by 2-dehydro-3-deoxy-D-gluconate 5-dehydrogenase: kduD (H4W19_15815).
D-Ribulose 5-phosphate <=> D-Xylulose 5-phosphate (R01529, EC 5.1.3.1). Catalysed by ribulose-phosphate 3-epimerase: H4W19_16205.
